D-alanine biosynthesis in Enterococcus canis

Class: Amino-acid biosynthesis. Proteins placed by automatic annotation (unreviewed entries).

Sub-pathway: D-alanine from L-alanine
Step 1 of 1: alanine racemase (EC 5.1.1.1). Genes: RU97_GL002071 (A0A1L8RE21)
  L-alanine = D-alanine [RHEA:20249]
